One subsystem of EMBL GEMs Kozakia baliensis DSM 14400, a genome-scale metabolic model of Kozakia baliensis DSM 14400: 10 reactions and 1 gene.
The model file names no subsystems; reactions are grouped by the subsystem or pathway that their identifiers have in BiGG, VMH, KEGG or MetaCyc, so a group may be only a fragment of its pathway.

- (R)-3-Hydroxydecanoyl-[acyl-carrier protein] + CoA <-> Acyl carrier protein + (R)-Hydroxydecanoyl-CoA in the cytosol. 3 Hydroxyacyl ACPCoA Transacylase, no gene assigned.
- (R)-3-Hydroxydodecanoyl-[acyl-carrier protein] + CoA <-> Acyl carrier protein + (R)-3-Hydroxydodecanoyl-CoA in the cytosol. 3 Hydroxyacyl ACPCoA Transacylase, no gene assigned.
- (R)-3-Hydroxytetradecanoyl-[acyl-carrier protein] + CoA <-> Acyl carrier protein + (R)-3-hydroxytetradecanoyl-coa in the cytosol. 3 Hydroxyacyl ACPCoA Transacylase, no gene assigned.
- (R)-3-Hydroxyhexanoyl-[acyl-carrier protein] + CoA <-> Acyl carrier protein + (R)-Hydroxyhexanoyl-CoA in the cytosol. 3 Hydroxyacyl ACPCoA Transacylase, no gene assigned.
- (R)-3-Hydroxyoctanoyl-[acyl-carrier protein] + CoA <-> Acyl carrier protein + (R)-Hydroxyoctanoyl-CoA in the cytosol. 3 Hydroxyacyl ACPCoA Transacylase, no gene assigned.
- 3-Oxooctanoyl-CoA + H+ + NADPH <-> NADP+ + (R)-Hydroxyoctanoyl-CoA in the cytosol. 3R  3 Hydroxyacyl CoANADP oxidoreductase (EC 1.1.1.36), encoded by WP_070402884.1.
- 3-Oxohexanoyl-CoA + H+ + NADPH <-> NADP+ + (R)-Hydroxyhexanoyl-CoA in the cytosol. 3R  3 Hydroxyacyl CoANADP oxidoreductase (EC 1.1.1.36), encoded by WP_070402884.1.
- 3-Oxotetradecanoyl-CoA + H+ + NADPH <-> NADP+ + (R)-3-hydroxytetradecanoyl-coa in the cytosol. 3R  3 Hydroxyacyl CoANADP oxidoreductase (EC 1.1.1.36), encoded by WP_070402884.1.
- 3-Oxododecanoyl-CoA + H+ + NADPH <-> NADP+ + (R)-3-Hydroxydodecanoyl-CoA in the cytosol. R  Hydroxyacyl CoANADP oxidoreductase, encoded by WP_070402884.1.
- 3-Oxodecanoyl-CoA + H+ + NADPH <-> NADP+ + (R)-Hydroxydecanoyl-CoA in the cytosol. 3R  3 Hydroxyacyl CoANADP oxidoreductase (EC 1.1.1.36), encoded by WP_070402884.1.

Subsystem: PHAs Metabolism